Pathway: Fluorobenzoate degradation - Methylomagnum ishizawai
KEGG pathway misz00364
Organism: Methylomagnum ishizawai (Prokaryotes > Bacteria > other Gammaproteobacteria > Methylomagnum)
Derived from the reference map by orthology, which does not show that the pathway is active here.
Class: Metabolism > Xenobiotics biodegradation and metabolism

## Reactions
  5-Fluoromuconolactone => 2-Maleylacetate. 5-Fluoromuconolactone + H2O <=> 2-Maleylacetate + Hydrofluoric acid (R08120, EC 3.1.1.45). Catalysed by carboxymethylenebutenolidase: MishRS11D_41280.
  4-Fluoromuconolactone => 2-Maleylacetate. 4-Fluoromuconolactone + H2O <=> 2-Maleylacetate + Hydrofluoric acid (R08121, EC 3.1.1.45). Catalysed by carboxymethylenebutenolidase: MishRS11D_41280.
